Organism: Legionella massiliensis. Proteins placed by automatic annotation (unreviewed entries).

Sub-pathway: CDP-diacylglycerol from sn-glycerol 3-phosphate
Step 2 of 3: 1-acylglycerol-3-phosphate O-acyltransferase (EC 2.3.1.51). Genes: plsC (BN59_00124, A0A078KNC8)
  a 1-acyl-sn-glycero-3-phosphate + an acyl-CoA = a 1,2-diacyl-sn-glycero-3-phosphate + CoA [RHEA:19709]
Step 3 of 3: phosphatidate cytidylyltransferase (EC 2.7.7.41). Genes: cdsA (BN59_01048, A0A078KYE5)
  a 1,2-diacyl-sn-glycero-3-phosphate + CTP + H(+) = a CDP-1,2-diacyl-sn-glycerol + diphosphate [RHEA:16229]

Pathway: CDP-diacylglycerol biosynthesis (phospholipid metabolism) in Legionella massiliensis.
